CDP-diacylglycerol biosynthesis in Pseudomonas berkeleyensis

Class: Phospholipid metabolism. Proteins placed by automatic annotation (unreviewed entries).

Sub-pathway: CDP-diacylglycerol from sn-glycerol 3-phosphate
Step 1 of 3: glycerol-3-phosphate 1-O-acyltransferase (EC 2.3.1.15). Genes: plsB (HS968_17400, A0A7G5DJ78)
  sn-glycerol 3-phosphate + an acyl-CoA = a 1-acyl-sn-glycero-3-phosphate + CoA [RHEA:15325]
Step 2 of 3: 1-acylglycerol-3-phosphate O-acyltransferase (EC 2.3.1.51). Genes: HS968_12315 (A0A7G5DVL6)
  a 1-acyl-sn-glycero-3-phosphate + an acyl-CoA = a 1,2-diacyl-sn-glycero-3-phosphate + CoA [RHEA:19709]
Step 3 of 3: phosphatidate cytidylyltransferase (EC 2.7.7.41). Genes: HS968_08705 (A0A7G5DTP9)
  a 1,2-diacyl-sn-glycero-3-phosphate + CTP + H(+) = a CDP-1,2-diacyl-sn-glycerol + diphosphate [RHEA:16229]
